Cortisol synthesis and secretion - Cercocebus atys (sooty mangabey)
KEGG pathway caty04927
Organism: Cercocebus atys (sooty mangabey) (Eukaryotes > Animals > Mammals > Primates)
Derived from the reference map by orthology, which does not show that the pathway is active here.
Class: Organismal Systems > Endocrine system

Interactions and regulation (reference wiring, genes placed by orthology)
  MC2R binds MRAP.
  POMC activates MC2R.
  MC2R activates 105585318 [GNAS]/105585319 [GNAS].
  105585318 [GNAS]/105585319 [GNAS] activates ADCY1 group (ADCY1, ADCY2, ADCY3, ADCY4, ADCY5, ADCY6, ADCY7, ADCY8, ADCY9).
  ADCY1 group activates 3',5'-Cyclic AMP.
  3',5'-Cyclic AMP activates PRKACG/PRKACB/PRKACA.
  PRKACG/PRKACB/PRKACA inhibits KCNK2.
  PRKACG/PRKACB/PRKACA activates NR5A1, NR4A1, SP1, PBX1 and CREB1 group (CREB1, ATF2, ATF4, CREB3L2, CREB3L3, CREB3L1, CREB3L4, CREB3, CREB5, ATF6B).
  NR5A1 induces expression of CYP11B1, CYP17A1, STAR and NCEH1.
  KCNK2 indirectly activates CACNA1G/CACNA1H/CACNA1I.
  CREB1 group induces expression of STAR, CYP11B1, CYP17A1 and NCEH1.
  PBX1 induces expression of CYP11B1, CYP17A1, STAR and NCEH1.
  SP1 induces expression of CYP11B1, CYP17A1, STAR and NCEH1.
  NR4A1 induces expression of CYP11B1, CYP17A1, STAR and NCEH1.
  AGT activates AGTR1.
  AGTR1 activates GNAQ/GNA11.
  GNAQ/GNA11 activates PLCB2 group (PLCB2, PLCB3, PLCB4, PLCB1).
  GNAQ/GNA11 indirectly inhibits KCNK2.
  PLCB2 group activates D-myo-Inositol 1,4,5-trisphosphate.
  D-myo-Inositol 1,4,5-trisphosphate activates ITPR1/ITPR2/ITPR3.
  NR0B1 inhibits NR5A1.
  Calcium cation inhibits KCNK2.

Genes
  105599590: 3 beta-hydroxysteroid dehydrogenase/Delta 5-->4-isomerase type 1 [K00070; EC 1.1.1.145, 5.3.3.1]
  HSD3B2 (105599597): 3 beta-hydroxysteroid dehydrogenase/Delta 5-->4-isomerase type 2 [K00070; EC 1.1.1.145, 5.3.3.1]
  CYP11B1 (105581188): cytochrome P450 11B1, mitochondrial isoform X1 [K00497; EC 1.14.15.4]
  CYP11A1 (105600069): cholesterol side-chain cleavage enzyme, mitochondrial isoform X1 [K00498; EC 1.14.15.6]
  CYP17A1 (105581896): steroid 17-alpha-hydroxylase/17,20 lyase [K00512; EC 1.14.14.19, 1.14.14.32]
  CYP21A2 (105574106): LOW QUALITY PROTEIN: steroid 21-hydroxylase [K00513; EC 1.14.14.16]
  AGTR1 (105587504): type-1 angiotensin II receptor isoform X1 [K04166]
  MC2R (105598919): adrenocorticotropic hormone receptor [K04200]
  PRKACG (105584148): cAMP-dependent protein kinase catalytic subunit gamma [K04345; EC 2.7.11.11]
  PRKACB (105593561): cAMP-dependent protein kinase catalytic subunit beta isoform X1 [K04345; EC 2.7.11.11]
  PRKACA (105601580): cAMP-dependent protein kinase catalytic subunit alpha [K04345; EC 2.7.11.11]
  ATF4 (105572871): cyclic AMP-dependent transcription factor ATF-4 [K04374]
  ATF2 (105579833): cyclic AMP-dependent transcription factor ATF-2 isoform X1 [K04450]
  NR4A1 (105580323): nuclear receptor subfamily 4 group A member 1 isoform X1 [K04465]
  105585318: guanine nucleotide-binding protein G(s) subunit alpha [K04632]
  105585319: guanine nucleotide-binding protein G(s) subunit alpha [K04632]
  GNAQ (105584209): guanine nucleotide-binding protein G(q) subunit alpha [K04634]
  GNA11 (105591769): guanine nucleotide-binding protein subunit alpha-11 [K04635]
  SP1 (105580268): transcription factor Sp1 isoform X1 [K04684]
  CACNA1C (105582968): voltage-dependent L-type calcium channel subunit alpha-1C isoform X1 [K04850]
  CACNA1D (105585586): voltage-dependent L-type calcium channel subunit alpha-1D isoform X1 [K04851]
  CACNA1F (105573107): voltage-dependent L-type calcium channel subunit alpha-1F isoform X1 [K04853]
  CACNA1G (105579425): voltage-dependent T-type calcium channel subunit alpha-1G isoform X1 [K04854]
  CACNA1H (105574047): voltage-dependent T-type calcium channel subunit alpha-1H isoform X1 [K04855]
  CACNA1I (105572851): voltage-dependent T-type calcium channel subunit alpha-1I isoform X1 [K04856]
  CACNA1S (105575216): voltage-dependent L-type calcium channel subunit alpha-1S isoform X1 [K04857]
  KCNA4 (105586749): potassium voltage-gated channel subfamily A member 4 [K04877]
  KCNK2 (105577016): potassium channel subfamily K member 2 isoform X1 [K04913]
  KCNK3 (105578494): potassium channel subfamily K member 3 [K04914]
  ITPR1 (105585726): LOW QUALITY PROTEIN: inositol 1,4,5-trisphosphate receptor type 1 [K04958]
  ITPR2 (105601409): inositol 1,4,5-trisphosphate receptor type 2 isoform X1 [K04959]
  ITPR3 (105593244): LOW QUALITY PROTEIN: inositol 1,4,5-trisphosphate receptor type 3 [K04960]
  POMC (105578520): pro-opiomelanocortin [K05228]
  PLCB2 (105574260): 1-phosphatidylinositol 4,5-bisphosphate phosphodiesterase beta-2 [K05858; EC 3.1.4.11]
  PLCB3 (105577494): 1-phosphatidylinositol 4,5-bisphosphate phosphodiesterase beta-3 isoform X1 [K05858; EC 3.1.4.11]
  PLCB4 (105582089): 1-phosphatidylinositol 4,5-bisphosphate phosphodiesterase beta-4 isoform X1 [K05858; EC 3.1.4.11]
  PLCB1 (105582092): 1-phosphatidylinositol 4,5-bisphosphate phosphodiesterase beta-1 [K05858; EC 3.1.4.11]
  CREB1 (105580103): cyclic AMP-responsive element-binding protein 1 isoform X1 [K05870]
  ADCY1 (105588320): adenylate cyclase type 1 [K08041; EC 4.6.1.1]
  ADCY2 (105585972): adenylate cyclase type 2 isoform X1 [K08042; EC 4.6.1.1]
  ADCY3 (105578529): adenylate cyclase type 3 isoform X1 [K08043; EC 4.6.1.1]
  ADCY4 (105600225): adenylate cyclase type 4 isoform X1 [K08044; EC 4.6.1.1]
  ADCY5 (105589787): adenylate cyclase type 5 isoform X1 [K08045; EC 4.6.1.1]
  ADCY6 (105580404): adenylate cyclase type 6 isoform X1 [K08046; EC 4.6.1.1]
  ADCY7 (105588901): adenylate cyclase type 7 isoform X1 [K08047; EC 4.6.1.1]
  ADCY8 (105588369): adenylate cyclase type 8 isoform X1 [K08048; EC 4.6.1.1]
  ADCY9 (105572097): adenylate cyclase type 9 isoform X1 [K08049; EC 4.6.1.1]
  NR5A1 (105576295): steroidogenic factor 1 [K08560]
  NR0B1 (105574583): nuclear receptor subfamily 0 group B member 1 [K08562]
  CREB5 (105595971): cyclic AMP-responsive element-binding protein 5 isoform X1 [K09047]
  CREB3L2 (105589639): cyclic AMP-responsive element-binding protein 3-like protein 2 [K09048]
  CREB3L3 (105591802): cyclic AMP-responsive element-binding protein 3-like protein 3 isoform X1 [K09048]
  CREB3L1 (105592792): cyclic AMP-responsive element-binding protein 3-like protein 1 isoform X1 [K09048]
  CREB3L4 (105593478): cyclic AMP-responsive element-binding protein 3-like protein 4 isoform X1 [K09048]
  CREB3 (105598130): cyclic AMP-responsive element-binding protein 3 [K09048]
  ATF6B (105574100): cyclic AMP-dependent transcription factor ATF-6 beta isoform X1 [K09049]
  PBX1 (105598271): pre-B-cell leukemia transcription factor 1 [K09355]
  AGT (105574840): angiotensinogen [K09821]
  LDLR (105571287): low-density lipoprotein receptor [K12473]
  SCARB1 (105591023): scavenger receptor class B member 1 isoform X1 [K13885]
  NCEH1 (105586082): neutral cholesterol ester hydrolase 1 isoform X1 [K14349; EC 3.1.1.-]
  ORAI1 (105590966): calcium release-activated calcium channel protein 1 [K16056]
  STAR (105590792): steroidogenic acute regulatory protein, mitochondrial isoform X1 [K16931]
  PDE8A (105574031): high affinity cAMP-specific and IBMX-insensitive 3',5'-cyclic phosphodiesterase 8A isoform X1 [K18437; EC 3.1.4.53]
  PDE8B (105599183): high affinity cAMP-specific and IBMX-insensitive 3',5'-cyclic phosphodiesterase 8B isoform X1 [K18437; EC 3.1.4.53]
  MRAP (105575364): melanocortin-2 receptor accessory protein [K22398]
